Fatty acid biosynthesis in Cladophialophora psammophila CBS 110553

Class: Lipid metabolism. Proteins placed by automatic annotation (unreviewed entries).

Member: very-long-chain (3R)-3-hydroxyacyl-CoA dehydratase (EC 4.2.1.134). Genes: A1O5_11612 (W9WFE2)
  a very-long-chain (3R)-3-hydroxyacyl-CoA = a very-long-chain (2E)-enoyl-CoA + H2O [RHEA:45812]
Member: very-long-chain 3-oxoacyl-CoA reductase (EC 1.1.1.330). Genes: A1O5_12819 (W9VHF2)
  a very-long-chain (3R)-3-hydroxyacyl-CoA + NADP(+) = a very-long-chain 3-oxoacyl-CoA + NADPH + H(+) [RHEA:48680]
